Organism: Riemerella anatipestifer ATCC 11845 = DSM 15868. Proteins placed by automatic annotation (unreviewed entries).

Member: apolipoprotein N-acyltransferase (EC 2.3.1.269). Genes: lnt (RA0C_1691, E4TCQ9)
  N-terminal S-1,2-diacyl-sn-glyceryl-L-cysteinyl-[lipoprotein] + a glycerophospholipid = N-acyl-S-1,2-diacyl-sn-glyceryl-L-cysteinyl-[lipoprotein] + a 2-acyl-sn-glycero-3-phospholipid + H(+) [RHEA:48228]

Pathway: lipoprotein biosynthesis (N-acyl transfer) (protein modification) in Riemerella anatipestifer ATCC 11845 = DSM 15868.
